A KEGG organism pathway
Organism: Kocuria marina subsp. indica (Prokaryotes > Bacteria > Actinomycetota > Kocuria)
Projected from a reference pathway through KEGG orthologs, so not all of it need apply to this organism.
Only part of this genome's gene assignments is listed here.

## Reactions
- Links L-2,4-Diaminobutanoate and 1,3-Diaminopropane. L-2,4-Diaminobutanoate <=> 1,3-Diaminopropane + CO2 (R07650, EC 4.1.1.86). Catalysed by L-2,4-diaminobutyrate decarboxylase: KocCE7_05565.
- Cadaverine + FADH2 + Oxygen <=> N-Hydroxycadaverine + FAD + H2O (R13598, EC 1.14.13.-). Catalysed by putrescine/cadaverine/1,3-diaminopropane N-hydroxylase: KocCE7_05560.

Name of this pathway: Biosynthesis of various siderophores - Kocuria marina subsp. indica
KEGG pathway kii00975
Class: Metabolism > Biosynthesis of other secondary metabolites
